Selenocysteinyl-tRNA(Sec) biosynthesis in Cedecea neteri

Class: Aminoacyl-tRNA biosynthesis. Proteins placed by automatic annotation (unreviewed entries).

Sub-pathway: L-seryl-tRNA(Sec) from L-serine and tRNA(Sec)
Step 1 of 1: serine--tRNA ligase (EC 6.1.1.11). Genes: serS (JT31_05240, A0A089RBU4)
  tRNA(Ser) + L-serine + ATP = L-seryl-tRNA(Ser) + AMP + diphosphate + H(+) [RHEA:12292]
  tRNA(Sec) + L-serine + ATP = L-seryl-tRNA(Sec) + AMP + diphosphate + H(+) [RHEA:42580]

Sub-pathway: selenocysteinyl-tRNA(Sec) from L-seryl-tRNA(Sec) (bacterial route)
Step 1 of 1: L-seryl-tRNA(Sec) selenium transferase (EC 2.9.1.1). Genes: selA (JT31_13285, A0A089RGD2)
  L-seryl-tRNA(Sec) + selenophosphate + H(+) = L-selenocysteinyl-tRNA(Sec) + phosphate [RHEA:22728]
